Organism: Podargus strigoides. Proteins placed by automatic annotation (unreviewed entries).

Sub-pathway: 5-phospho-alpha-D-ribose 1-diphosphate from D-ribose 5-phosphate (route I)
Step 1 of 1: ribose-phosphate diphosphokinase (EC 2.7.6.1). Genes: Prps2 (PODSTR_R05225, A0A7L4H8B4)
  D-ribose 5-phosphate + ATP = 5-phospho-alpha-D-ribose 1-diphosphate + AMP + H(+) [RHEA:15609]

Pathway: 5-phospho-alpha-D-ribose 1-diphosphate biosynthesis (metabolic intermediate biosynthesis) in Podargus strigoides.
